Amino acid metabolism > biosynthesis > shikimate family > tryptophan > anthranilate synthase heterodimer
Acer truncatum, MapMan bin assignment (PLAZA 5.0)

Identifier: 4.1.5.3.1
Parent bin: Amino acid metabolism > biosynthesis > shikimate family > tryptophan
Child terms with annotated genes: Amino acid metabolism > biosynthesis > shikimate family > tryptophan > anthranilate synthase heterodimer > subunit alpha (1); Amino acid metabolism > biosynthesis > shikimate family > tryptophan > anthranilate synthase heterodimer > subunit beta (1)

Amino acid metabolism > biosynthesis > shikimate family > tryptophan > anthranilate synthase heterodimer > subunit alpha (1):
- Atru.chr12.12

Amino acid metabolism > biosynthesis > shikimate family > tryptophan > anthranilate synthase heterodimer > subunit beta (1):
Atru.chr11.745
